Lipopolysaccharide biosynthesis - Azospirillum lipoferum
KEGG pathway ali00540
Organism: Azospirillum lipoferum (Prokaryotes > Bacteria > Alphaproteobacteria > Azospirillum)
The steps and any description are KEGG's general ones. This genome's genes are matched to them by orthology.
Class: Metabolism > Glycan biosynthesis and metabolism

KDO2-lipid A biosynthesis, Raetz pathway, LpxL-LpxM type (module M00060, partly present):
1) UDP-N-acetyl-alpha-D-glucosamine => UDP-3-O-(3-hydroxytetradecanoyl)-N-acetylglucosamine. (3R)-3-Hydroxytetradecanoyl-[acyl-carrier protein] + UDP-N-acetyl-alpha-D-glucosamine <=> Acyl-carrier protein + UDP-3-O-(3-hydroxytetradecanoyl)-N-acetylglucosamine (R04567, EC 2.3.1.129). Catalysed by UDP-N-acetylglucosamine acyltransferase: lpxA (AZOLI_1081).
2) UDP-3-O-(3-hydroxytetradecanoyl)-N-acetylglucosamine => UDP-3-O-(3-hydroxytetradecanoyl)-D-glucosamine. UDP-3-O-(3-hydroxytetradecanoyl)-N-acetylglucosamine + H2O <=> UDP-3-O-(3-hydroxytetradecanoyl)-D-glucosamine + Acetate (R04587, EC 3.5.1.108). Catalysed by UDP-3-O-[3-hydroxymyristoyl] N-acetylglucosamine deacetylase: lpxC (AZOLI_2140).
3) UDP-3-O-(3-hydroxytetradecanoyl)-D-glucosamine => UDP-2,3-bis(3-hydroxytetradecanoyl)glucosamine. UDP-3-O-(3-hydroxytetradecanoyl)-D-glucosamine + (3R)-3-Hydroxytetradecanoyl-[acyl-carrier protein] <=> UDP-2,3-bis(3-hydroxytetradecanoyl)glucosamine + Acyl-carrier protein (R04550, EC 2.3.1.191). Catalysed by UDP-3-O-[3-hydroxymyristoyl] glucosamine N-acyltransferase: lpxD (AZOLI_2520).
4) UDP-2,3-bis(3-hydroxytetradecanoyl)glucosamine => Lipid X. UDP-2,3-bis(3-hydroxytetradecanoyl)glucosamine + H2O <=> UMP + Lipid X (R04549, EC 3.6.1.54). Catalysed by UDP-2,3-diacylglucosamine hydrolase: AZOLI_1082.
5) UDP-2,3-bis(3-hydroxytetradecanoyl)glucosamine + Lipid X => Lipid A disaccharide. UDP-2,3-bis(3-hydroxytetradecanoyl)glucosamine + Lipid X <=> UDP + Lipid A disaccharide (R04606, EC 2.4.1.182). Catalysed by lipid-A-disaccharide synthase: lpxB (AZOLI_1083).
6) Lipid A disaccharide => 2,3,2'3'-Tetrakis(3-hydroxytetradecanoyl)-D-glucosaminyl-1,6-beta-D-glucosamine 1,4'-bisphosphate. ATP + Lipid A disaccharide <=> ADP + 2,3,2'3'-Tetrakis(3-hydroxytetradecanoyl)-D-glucosaminyl-1,6-beta-D-glucosamine 1,4'-bisphosphate (R04657, EC 2.7.1.130). Catalysed by tetraacyldisaccharide 4'-kinase: lpxK (AZOLI_0530).
7) 2,3,2'3'-Tetrakis(3-hydroxytetradecanoyl)-D-glucosaminyl-1,6-beta-D-glucosamine 1,4'-bisphosphate => 3-Deoxy-D-manno-octulosonyl-lipid IV(A). 2,3,2'3'-Tetrakis(3-hydroxytetradecanoyl)-D-glucosaminyl-1,6-beta-D-glucosamine 1,4'-bisphosphate + CMP-3-deoxy-D-manno-octulosonate <=> 3-Deoxy-D-manno-octulosonyl-lipid IV(A) + CMP (R04658, EC 2.4.99.12). Catalysed by 3-deoxy-D-manno-octulosonic-acid transferase: kdtA (AZOLI_0529).
8) 3-Deoxy-D-manno-octulosonyl-lipid IV(A) => KDO2-lipid IVA. 3-Deoxy-D-manno-octulosonyl-lipid IV(A) + CMP-3-deoxy-D-manno-octulosonate <=> KDO2-lipid IVA + CMP (R05074, EC 2.4.99.13). Catalysed by 3-deoxy-D-manno-octulosonic-acid transferase: kdtA.
9) KDO2-lipid IVA => Lauroyl-KDO2-lipid IV(A). Dodecanoyl-[acyl-carrier protein] + KDO2-lipid IVA <=> Lauroyl-KDO2-lipid IV(A) + Acyl-carrier protein (R05146, EC 2.3.1.241). Catalysed by Kdo2-lipid IVA lauroyltransferase/acyltransferase: AZOLI_0531.
10) Lauroyl-KDO2-lipid IV(A) => KDO2-lipid A. Reaction R05075. No gene is listed for this step.

Further reactions:
4'-Dephosphorylated 1-PEtN-KDO-lipid A => H. pylori KDO-lipid A. 4'-Dephosphorylated 1-PEtN-KDO-lipid A + H2O <=> H. pylori KDO-lipid A + (R)-3-(Tetradecanoyloxy)hexadecanoic acid (R12204, EC 3.1.1.-). Catalysed by lipid A 3-O-deacylase: AZOLI_2322.
Lipid IVB => Deacyl-lipid IVB. Lipid IVB + H2O <=> Deacyl-lipid IVB + (R)-3-Hydroxymyristic acid (R12198, EC 3.1.1.-). Catalysed by lipid A 3-O-deacylase: AZOLI_p50209.
2,3,2'3'-Tetrakis(3-hydroxytetradecanoyl)-D-glucosaminyl-1,6-beta-D-glucosamine 1,4'-bisphosphate => Deacyl-lipid IVA. 2,3,2'3'-Tetrakis(3-hydroxytetradecanoyl)-D-glucosaminyl-1,6-beta-D-glucosamine 1,4'-bisphosphate + H2O <=> Deacyl-lipid IVA + (R)-3-Hydroxymyristic acid (R12199, EC 3.1.1.-). Catalysed by lipid A 3-O-deacylase: AZOLI_p50209.
KDO2-lipid A => 3'-O-Deacylated KDO2-lipid A. KDO2-lipid A + H2O <=> 3'-O-Deacylated KDO2-lipid A + (R)-3-(Tetradecanoyloxy)tetradecanoic acid (R12196, EC 3.1.1.-). Catalysed by lipid A 3-O-deacylase: AZOLI_2322.
Octadecanoyl-[acyl-carrier protein] + H. pylori KDO2-lipid IVA <=> Stearoyl-KDO2-lipid IVA + Acyl-carrier protein (R12193, EC 2.3.1.-). Catalysed by Kdo2-lipid IVA lauroyltransferase/acyltransferase: AZOLI_0531.
3-Deoxy-D-manno-octulosonyl-lipid IV(A) + CMP-3-deoxy-D-manno-octulosonate <=> Di[3-deoxy-D-manno-octulosonyl]-lipid IV(A) + CMP (R06285, EC 2.4.99.13). Catalysed by 3-deoxy-D-manno-octulosonic-acid transferase: kdtA.
